Phosphatidylinositol phosphate biosynthesis in Nocardia cerradoensis

Class: Phospholipid metabolism. Proteins placed by automatic annotation (unreviewed entries).

Member. Genes: pgsA (B7C42_04325, A0A231H3M5)
  a CDP-1,2-diacyl-sn-glycerol + 1D-myo-inositol 3-phosphate = a 1,2-diacyl-sn-glycero-3-phospho-(1D-myo-inositol-3-phosphate) + CMP + H(+) [RHEA:60504]
  1,2-di-(9Z-octadecenoyl)-sn-glycero-3-cytidine-5'-diphosphate + 1D-myo-inositol 3-phosphate = 1,2-di-(9Z-octadecenoyl)-sn-glycero-3-phospho-(1D-myo-inositol-3-phosphate) + CMP + H(+) [RHEA:61216]
